Organism: Allium sativum
Source: MapMan bin assignment (PLAZA 5.0)

Genes assigned to this bin (1):
- Asa7G06189

MapMan bin: Cell cycle organisation > DNA replication > initiation > auxiliary factor (CDC45)
Identifier: 13.2.2.1
Parent bin: Cell cycle organisation > DNA replication > initiation
